Pentose phosphate pathway in Acerihabitans arboris

Class: Carbohydrate degradation. Proteins placed by automatic annotation (unreviewed entries).

Sub-pathway: D-ribose 5-phosphate from D-ribulose 5-phosphate (non-oxidative stage)
Step 1 of 1: ribose-5-phosphate isomerase (EC 5.3.1.6). Genes: rpiA (GRH90_15640, A0A845SLB4)
  aldehydo-D-ribose 5-phosphate = D-ribulose 5-phosphate [RHEA:14657]

Sub-pathway: D-glyceraldehyde 3-phosphate and beta-D-fructose 6-phosphate from D-ribose 5-phosphate and D-xylulose 5-phosphate (non-oxidative stage)
Step 2 of 3: transaldolase (EC 2.2.1.2). Genes: tal (GRH90_00965, A0A845SJ33), tal (GRH90_22060, A0A845SPY9)
  D-sedoheptulose 7-phosphate + D-glyceraldehyde 3-phosphate = D-erythrose 4-phosphate + beta-D-fructose 6-phosphate [RHEA:17053]

Sub-pathway: D-ribulose 5-phosphate from D-glucose 6-phosphate (oxidative stage)
Step 1 of 3: glucose-6-phosphate dehydrogenase (NADP(+)) (EC 1.1.1.49); glucose-6-phosphate dehydrogenase [NAD(P)(+)] (EC 1.1.1.363). Genes: zwf (GRH90_07260, A0A845SCQ6)
  D-glucose 6-phosphate + NADP(+) = 6-phospho-D-glucono-1,5-lactone + NADPH + H(+) [RHEA:15841]
Step 2 of 3: 6-phosphogluconolactonase (EC 3.1.1.31). Genes: pgl (GRH90_08530, A0A845SJH6)
  6-phospho-D-glucono-1,5-lactone + H2O = 6-phospho-D-gluconate + H(+) [RHEA:12556]
Step 3 of 3: phosphogluconate dehydrogenase (NADP(+)-dependent, decarboxylating) (EC 1.1.1.44). Genes: gndA (GRH90_05995, A0A845SM14)
  6-phospho-D-gluconate + NADP(+) = D-ribulose 5-phosphate + CO2 + NADPH [RHEA:10116]
